Pathway: RNA degradation - Drosophila serrata
KEGG pathway dsr03018
Organism: Drosophila serrata (Eukaryotes > Animals > Insects > Diptera)
Derived from the reference map by orthology, which does not show that the pathway is active here.
Class: Genetic Information Processing > Folding, sorting and degradation

[Interactions and regulation (reference wiring, genes placed by orthology)]
PAN2 binds PAN3.
pAbp binds Tob.
pAbp activates PAN3 by binding.
pAbp activates Pop2.

[Genes]
Dcps (110187776): m7GpppX diphosphatase [K12584; EC 3.6.1.59]
Csl4 (110183148): exosome complex component CSL4 [K07573]
Rrp4 (110181127): exosome complex component RRP4 [K03679]
Rrp40 (110181153): exosome complex component RRP40 [K03681]
Mtr3 (110178904): exosome complex component MTR3 [K12587]
110176379: exosome complex exonuclease RRP42-like [K12589]
110188932: LOW QUALITY PROTEIN: exosome complex exonuclease RRP42 [K12589]
Rrp42 (110188953): LOW QUALITY PROTEIN: exosome complex exonuclease RRP42-like [K12589]
Ski6 (110185893): exosome complex component RRP41 [K11600]
Rrp46 (110189881): exosome complex component RRP46 [K12590]
Rrp45 (110181488): exosome complex component RRP45 [K03678]
Dis3 (110186170): exosome complex exonuclease RRP44 [K12585; EC 3.1.13.-]
Rrp6 (110188088): LOW QUALITY PROTEIN: exosome component 10 [K12591; EC 3.1.13.-]
Rrp47 (110189172): nuclear nucleic acid-binding protein C1D [K12592]
Mpp6 (110187423): M-phase phosphoprotein 6 [K12593]
Trf4-1 (110184120): non-canonical poly(A) RNA polymerase protein Trf4-1 [K03514; EC 2.7.7.19]
Trf4-2 (110187852): LOW QUALITY PROTEIN: inactive non-canonical poly(A) RNA polymerase protein Trf4-2 [K03514; EC 2.7.7.19]
Mtr4 (110185600): superkiller viralicidic activity 2-like 2 [K12598; EC 5.6.2.6]
tst (110186397): helicase SKI2W [K12599; EC 5.6.2.6]
110189002: tetratricopeptide repeat protein 37 [K12600]
110188449: WD repeat-containing protein 61 [K12602]
twin (110188138): CCR4-NOT transcription complex subunit 6 isoform X1 [K12603; EC 3.1.13.4]
Not1 (110177027): LOW QUALITY PROTEIN: CCR4-NOT transcription complex subunit 1 [K12604]
110183135: uncharacterized protein LOC110183135 [K12605]
Rga (110187667): regulator of gene activity isoform X1 [K12605]
Not3 (110176565): CCR4-NOT transcription complex subunit 3 [K12580]
Cnot4 (110183274): putative uncharacterized protein DDB_G0271606 isoform X1 [K10643; EC 2.3.2.27]
Pop2 (110178996): CCR4-NOT transcription complex subunit 7 isoform X1 [K12581]
Rcd-1 (110175980): cell differentiation protein RCD1 homolog [K12606]
Pos (110176477): cell differentiation protein RCD1 homolog [K12606]
110180098: cell differentiation protein RCD1 homolog [K12606]
Not10 (110186528): CCR4-NOT transcription complex subunit 10 [K12607]
Rhau (110185003): ATP-dependent RNA helicase DHX36 isoform X1 [K14442; EC 5.6.2.6]
Tob (110184595): LOW QUALITY PROTEIN: protein Tob1 [K14443]
pAbp (110176362): polyadenylate-binding protein [K13126]
PAN2 (110178238): PAB-dependent poly(A)-specific ribonuclease subunit PAN2 [K12571; EC 3.1.13.4]
PAN3 (110182773): PAB-dependent poly(A)-specific ribonuclease subunit PAN3 isoform X1 [K12572]
DCP1 (110191498): mRNA-decapping enzyme 1B [K12611; EC 3.-.-.-]
DCP2 (110179964): mRNA-decapping enzyme 2 [K12613; EC 3.6.1.62]
me31B (110183294): putative ATP-dependent RNA helicase me31b [K12614; EC 5.6.2.7]
Edc3 (110185262): enhancer of mRNA-decapping protein 3 [K12615]
Ge-1 (110183158): LOW QUALITY PROTEIN: enhancer of mRNA-decapping protein 4 homolog [K12616]
Patr-1 (110191026): protein PAT1 homolog 1 [K12617]
pcm (110180082): LOW QUALITY PROTEIN: 5'-3' exoribonuclease 1 [K12618; EC 3.1.13.-]
Rat1 (110185682): 5'-3' exoribonuclease 2 homolog [K12619; EC 3.1.13.-]
LSm1 (110179228): U6 snRNA-associated Sm-like protein LSm1 [K12620]
110176215: U6 snRNA-associated Sm-like protein LSm2 [K12621]
LSm3 (110191310): U6 snRNA-associated Sm-like protein LSm3 [K12622]
110183275: U6 snRNA-associated Sm-like protein LSm4 [K12623]
110184735: U6 snRNA-associated Sm-like protein LSm5 [K12624]
110179225: LOW QUALITY PROTEIN: U6 snRNA-associated Sm-like protein LSm6 [K12625]
LSm7 (110184897): U6 snRNA-associated Sm-like protein LSm7 [K12626]
110177578: U6 snRNA-associated Sm-like protein LSm8 [K12627]
Eno (110181150): LOW QUALITY PROTEIN: enolase [K01689; EC 4.2.1.11]
PNPase (110188095): polyribonucleotide nucleotidyltransferase 1, mitochondrial [K00962; EC 2.7.7.8]
Pfk (110178005): ATP-dependent 6-phosphofructokinase isoform X1 [K00850; EC 2.7.1.11]
Hsc70-5 (110189766): heat shock 70 kDa protein cognate 5 [K04043]
Hsp60A (110181552): 60 kDa heat shock protein, mitochondrial [K04077; EC 5.6.1.7]
Hsp60C (110182715): LOW QUALITY PROTEIN: 60 kDa heat shock protein homolog 2, mitochondrial [K04077; EC 5.6.1.7]
Hsp60D (110185064): 60 kDa heat shock protein, mitochondrial [K04077; EC 5.6.1.7]
Hsp60B (110189409): 60 kDa heat shock protein homolog 1, mitochondrial [K04077; EC 5.6.1.7]
